MapMan bin: Cytoskeleton organisation > microfilament network > myosin microfilament-based motor protein activities > class VIII myosin motor protein
Species: Lotus japonicus
Database: MapMan bin assignment (MapMan store resource 543)
Identifier: 20.2.4.2
Parent bin: Cytoskeleton organisation > microfilament network > myosin microfilament-based motor protein activities

Genes assigned to this bin (4):
- lotjagi5g1v0353200
- lotjagi2g1v0024000
- lotjagi3g1v0078600
- lotjagi3g1v0324700_lc
